Pathway: Polyketide sugar unit biosynthesis - Corynebacterium halotolerans
KEGG pathway chn00523
Organism: Corynebacterium halotolerans (Prokaryotes > Bacteria > Actinomycetota > Corynebacterium)
Genes are placed on KEGG's reference pathway by orthology. The organism may not use every step.
Class: Metabolism > Metabolism of terpenoids and polyketides

dTDP-L-Rha biosynthesis, Glc-1P => dTDP-L-Rha (module M00793, complete in this genome):
1) D-Glucose 1-phosphate => dTDP-glucose. dTTP + D-Glucose 1-phosphate <=> Diphosphate + dTDP-glucose (R02328, EC 2.7.7.24). Catalysed by glucose-1-phosphate thymidylyltransferase: A605_02180.
2) dTDP-glucose => dTDP-4-oxo-6-deoxy-D-glucose. dTDP-glucose <=> dTDP-4-oxo-6-deoxy-D-glucose + H2O (R06513, EC 4.2.1.46). Catalysed by dTDP-glucose 4,6-dehydratase: A605_02160.
3) dTDP-4-oxo-6-deoxy-D-glucose <=> dTDP-4-dehydro-beta-L-rhamnose (R06514, EC 5.1.3.13). Catalysed by dTDP-4-dehydrorhamnose 3,5-epimerase: A605_02175.
4) dTDP-4-dehydro-beta-L-rhamnose => dTDP-L-rhamnose. dTDP-L-rhamnose + NADP+ <=> dTDP-4-dehydro-beta-L-rhamnose + NADPH + H+ (R02777, EC 1.1.1.133). Catalysed by dTDP-4-dehydrorhamnose reductase: A605_03650.

Modules complete in this genome:
  dTDP-L-Rha biosynthesis, Glc-1P => dTDP-L-Rha (M00793)
